Leukotriene B4 biosynthesis in Echeneis naucrates

Class: Lipid metabolism. Proteins placed by automatic annotation (unreviewed entries).

Member: leukotriene-A4 hydrolase (EC 3.3.2.6). Genes: lta4h (A0A665UZF0)
  leukotriene A4 + H2O = leukotriene B4 [RHEA:22324]
